Pathway: Lipoic acid metabolism - Halomonas huangheensis
KEGG pathway hhu00785
Organism: Halomonas huangheensis (Prokaryotes > Bacteria > other Gammaproteobacteria > Halomonas)
Derived from the reference map by orthology, which does not show that the pathway is active here.
Class: Metabolism > Metabolism of cofactors and vitamins

[Pyruvate oxidation, pyruvate => acetyl-CoA (module M00307, complete in this genome)]
1. Pyruvate + Thiamin diphosphate => 2-(alpha-Hydroxyethyl)thiamine diphosphate. Pyruvate + Thiamin diphosphate <=> 2-(alpha-Hydroxyethyl)thiamine diphosphate + CO2 (R00014, EC 1.2.4.1). Catalysed by pyruvate dehydrogenase E1 component: aceE (AR456_03745).
2. 2-(alpha-Hydroxyethyl)thiamine diphosphate + Enzyme N6-(lipoyl)lysine <=> [Dihydrolipoyllysine-residue acetyltransferase] S-acetyldihydrolipoyllysine + Thiamin diphosphate (R03270, EC 1.2.4.1). Catalysed by pyruvate dehydrogenase E1 component: aceE.
3. [Dihydrolipoyllysine-residue acetyltransferase] S-acetyldihydrolipoyllysine => Acetyl-CoA + Enzyme N6-(dihydrolipoyl)lysine. Acetyl-CoA + Enzyme N6-(dihydrolipoyl)lysine <=> CoA + [Dihydrolipoyllysine-residue acetyltransferase] S-acetyldihydrolipoyllysine (R02569, EC 2.3.1.12). Catalysed by pyruvate dehydrogenase E2 component (dihydrolipoyllysine-residue acetyltransferase): AR456_03750.
  Alternative to steps 1-3: Pyruvate => Acetyl-CoA. Pyruvate + CoA + NAD+ <=> Acetyl-CoA + CO2 + NADH + H+ (R00209, EC 1.2.1.104). Catalysed by pyruvate dehydrogenase E1 component: aceE; dihydrolipoyl dehydrogenase: AR456_05770; pyruvate dehydrogenase E2 component (dihydrolipoyllysine-residue acetyltransferase): AR456_03750.
4. Enzyme N6-(dihydrolipoyl)lysine <=> Enzyme N6-(lipoyl)lysine. Enzyme N6-(dihydrolipoyl)lysine + NAD+ <=> Enzyme N6-(lipoyl)lysine + NADH + H+ (R07618, EC 1.8.1.4). Catalysed by dihydrolipoyl dehydrogenase: AR456_05770.

[Lipoic acid biosynthesis, plants and bacteria, octanoyl-ACP => dihydrolipoyl-E2/H (module M00881, complete in this genome)]
1. Octanoyl-[acp] => [Lipoyl-carrier protein E2]-N6-octanoyl-L-lysine. Octanoyl-[acp] + Lipoyl-carrier protein E2 <=> [Lipoyl-carrier protein E2]-N6-octanoyl-L-lysine + Acyl-carrier protein (R12427, EC 2.3.1.181). Catalysed by lipoyl(octanoyl) transferase: AR456_11775.
2. [Lipoyl-carrier protein E2]-N6-octanoyl-L-lysine => Enzyme N6-(dihydrolipoyl)lysine. [Lipoyl-carrier protein E2]-N6-octanoyl-L-lysine + [Fe-S] cluster scaffold protein carrying a [4Fe-4S]2+ cluster + 2 S-Adenosyl-L-methionine + 2 Reduced [2Fe-2S] ferredoxin + 8 H+ <=> Enzyme N6-(dihydrolipoyl)lysine + [Fe-S] cluster scaffold protein + 2 Hydrogen sulfide + 4 Fe2+ + 2 L-Methionine + 2 5'-Deoxyadenosine + 2 Oxidized [2Fe-2S] ferredoxin (R12423, EC 2.8.1.8). Catalysed by lipoyl synthase: AR456_11770.
3. From the substrate of step 1: Octanoyl-[acp] => [Glycine cleavage system H]-N6-octanoyl-L-lysine. Octanoyl-[acp] + Glycine cleavage system H <=> [Glycine cleavage system H]-N6-octanoyl-L-lysine + Acyl-carrier protein (R12428, EC 2.3.1.181). Catalysed by lipoyl(octanoyl) transferase: AR456_11775.
4. [Glycine cleavage system H]-N6-octanoyl-L-lysine => Dihydrolipoylprotein. [Glycine cleavage system H]-N6-octanoyl-L-lysine + [Fe-S] cluster scaffold protein carrying a [4Fe-4S]2+ cluster + 2 S-Adenosyl-L-methionine + 2 Reduced [2Fe-2S] ferredoxin + 8 H+ <=> Dihydrolipoylprotein + [Fe-S] cluster scaffold protein + 2 Hydrogen sulfide + 4 Fe2+ + 2 L-Methionine + 2 5'-Deoxyadenosine + 2 Oxidized [2Fe-2S] ferredoxin (R12424, EC 2.8.1.8). Catalysed by lipoyl synthase: AR456_11770.

[Glycine cleavage system (module M00621, complete in this genome)]
1. Glycine + Lipoylprotein <=> [Protein]-S8-aminomethyldihydrolipoyllysine + CO2 (R03425, EC 1.4.4.2). Catalysed by glycine cleavage system P protein (glycine dehydrogenase): AR456_10555.
2. [Protein]-S8-aminomethyldihydrolipoyllysine + Tetrahydrofolate <=> Dihydrolipoylprotein + 5,10-Methylenetetrahydrofolate + Ammonia (R04125, EC 2.1.2.10). Catalysed by glycine cleavage system T protein (aminomethyltransferase): gcvT (AR456_10540).
3. Dihydrolipoylprotein <=> Lipoylprotein. Dihydrolipoylprotein + NAD+ <=> Lipoylprotein + NADH + H+ (R03815, EC 1.8.1.4). Catalysed by dihydrolipoyl dehydrogenase: AR456_05770.
4. From the substrate of step 2: Glycine + Tetrahydrofolate => Ammonia + 5,10-Methylenetetrahydrofolate. Glycine + Tetrahydrofolate + NAD+ <=> 5,10-Methylenetetrahydrofolate + Ammonia + CO2 + NADH + H+ (R01221, EC 1.4.1.27). Catalysed by glycine cleavage system P protein (glycine dehydrogenase): AR456_10555; dihydrolipoyl dehydrogenase: AR456_05770; glycine cleavage system T protein (aminomethyltransferase): gcvT; glycine cleavage system H protein: AR456_10550.

[Further reactions]
  Links Enzyme N6-(dihydrolipoyl)lysine + 2-Methylpropanoyl-CoA and [Dihydrolipoyllysine-residue (2-methylpropanoyl)transferase] S-(2-methylpropanoyl)dihydrolipoyllysine. 2-Methylpropanoyl-CoA + Enzyme N6-(dihydrolipoyl)lysine <=> CoA + [Dihydrolipoyllysine-residue (2-methylpropanoyl)transferase] S-(2-methylpropanoyl)dihydrolipoyllysine (R02662, EC 2.3.1.168). Catalysed by 2-oxoisovalerate dehydrogenase E2 component (dihydrolipoyl transacylase): AR456_09560.
  Links Enzyme N6-(dihydrolipoyl)lysine + (S)-2-Methylbutanoyl-CoA and [Dihydrolipoyllysine-residue (2-methylpropanoyl)transferase] S-(2-methylbutanoyl)dihydrolipoyllysine. (S)-2-Methylbutanoyl-CoA + Enzyme N6-(dihydrolipoyl)lysine <=> CoA + [Dihydrolipoyllysine-residue (2-methylpropanoyl)transferase] S-(2-methylbutanoyl)dihydrolipoyllysine (R03174, EC 2.3.1.168). Catalysed by 2-oxoisovalerate dehydrogenase E2 component (dihydrolipoyl transacylase): AR456_09560.
  Links Enzyme N6-(dihydrolipoyl)lysine + 3-Methylbutanoyl-CoA and [Dihydrolipoyllysine-residue (2-methylpropanoyl)transferase] S-(3-methylbutanoyl)dihydrolipoyllysine. 3-Methylbutanoyl-CoA + Enzyme N6-(dihydrolipoyl)lysine <=> CoA + [Dihydrolipoyllysine-residue (2-methylpropanoyl)transferase] S-(3-methylbutanoyl)dihydrolipoyllysine (R04097, EC 2.3.1.168). Catalysed by 2-oxoisovalerate dehydrogenase E2 component (dihydrolipoyl transacylase): AR456_09560.
  2-Oxoglutarate + Thiamin diphosphate => 3-Carboxy-1-hydroxypropyl-ThPP. 2-Oxoglutarate + Thiamin diphosphate <=> 3-Carboxy-1-hydroxypropyl-ThPP + CO2 (R00621, EC 1.2.4.2). Catalysed by 2-oxoglutarate dehydrogenase E1 component: AR456_05760.
  3-Carboxy-1-hydroxypropyl-ThPP + Enzyme N6-(lipoyl)lysine <=> [Dihydrolipoyllysine-residue succinyltransferase] S-succinyldihydrolipoyllysine + Thiamin diphosphate (R03316, EC 1.2.4.2). Catalysed by 2-oxoglutarate dehydrogenase E1 component: AR456_05760.
  Links Thiamin diphosphate + 3-Methyl-2-oxobutanoic acid and 2-Methyl-1-hydroxypropyl-ThPP. 3-Methyl-2-oxobutanoic acid + Thiamin diphosphate <=> 2-Methyl-1-hydroxypropyl-ThPP + CO2 (R07599, EC 1.2.4.4). Catalysed by 2-oxoisovalerate dehydrogenase E1 component subunit alpha: AR456_09550; 2-oxoisovalerate dehydrogenase E1 component subunit beta: AR456_09555.
  Links 2-Methyl-1-hydroxypropyl-ThPP + Enzyme N6-(lipoyl)lysine and Thiamin diphosphate + [Dihydrolipoyllysine-residue (2-methylpropanoyl)transferase] S-(2-methylpropanoyl)dihydrolipoyllysine. 2-Methyl-1-hydroxypropyl-ThPP + Enzyme N6-(lipoyl)lysine <=> [Dihydrolipoyllysine-residue (2-methylpropanoyl)transferase] S-(2-methylpropanoyl)dihydrolipoyllysine + Thiamin diphosphate (R07600, EC 1.2.4.4). Catalysed by 2-oxoisovalerate dehydrogenase E1 component subunit alpha: AR456_09550; 2-oxoisovalerate dehydrogenase E1 component subunit beta: AR456_09555.
  Links Thiamin diphosphate + 4-Methyl-2-oxopentanoate and 3-Methyl-1-hydroxybutyl-ThPP. 4-Methyl-2-oxopentanoate + Thiamin diphosphate <=> 3-Methyl-1-hydroxybutyl-ThPP + CO2 (R07601, EC 1.2.4.4). Catalysed by 2-oxoisovalerate dehydrogenase E1 component subunit alpha: AR456_09550; 2-oxoisovalerate dehydrogenase E1 component subunit beta: AR456_09555.
  Links 3-Methyl-1-hydroxybutyl-ThPP + Enzyme N6-(lipoyl)lysine and Thiamin diphosphate + [Dihydrolipoyllysine-residue (2-methylpropanoyl)transferase] S-(3-methylbutanoyl)dihydrolipoyllysine. 3-Methyl-1-hydroxybutyl-ThPP + Enzyme N6-(lipoyl)lysine <=> [Dihydrolipoyllysine-residue (2-methylpropanoyl)transferase] S-(3-methylbutanoyl)dihydrolipoyllysine + Thiamin diphosphate (R07602, EC 1.2.4.4). Catalysed by 2-oxoisovalerate dehydrogenase E1 component subunit alpha: AR456_09550; 2-oxoisovalerate dehydrogenase E1 component subunit beta: AR456_09555.
  Links Thiamin diphosphate + (S)-3-Methyl-2-oxopentanoic acid and 2-Methyl-1-hydroxybutyl-ThPP. (S)-3-Methyl-2-oxopentanoic acid + Thiamin diphosphate <=> 2-Methyl-1-hydroxybutyl-ThPP + CO2 (R07603, EC 1.2.4.4). Catalysed by 2-oxoisovalerate dehydrogenase E1 component subunit alpha: AR456_09550; 2-oxoisovalerate dehydrogenase E1 component subunit beta: AR456_09555.
  Links 2-Methyl-1-hydroxybutyl-ThPP + Enzyme N6-(lipoyl)lysine and Thiamin diphosphate + [Dihydrolipoyllysine-residue (2-methylpropanoyl)transferase] S-(2-methylbutanoyl)dihydrolipoyllysine. 2-Methyl-1-hydroxybutyl-ThPP + Enzyme N6-(lipoyl)lysine <=> [Dihydrolipoyllysine-residue (2-methylpropanoyl)transferase] S-(2-methylbutanoyl)dihydrolipoyllysine + Thiamin diphosphate (R07604, EC 1.2.4.4). Catalysed by 2-oxoisovalerate dehydrogenase E1 component subunit alpha: AR456_09550; 2-oxoisovalerate dehydrogenase E1 component subunit beta: AR456_09555.
  [Dihydrolipoyllysine-residue succinyltransferase] S-glutaryldihydrolipoyllysine => Enzyme N6-(dihydrolipoyl)lysine + Glutaryl-CoA. Glutaryl-CoA + Enzyme N6-(dihydrolipoyl)lysine <=> CoA + [Dihydrolipoyllysine-residue succinyltransferase] S-glutaryldihydrolipoyllysine (R02571, EC 2.3.1.61). Catalysed by 2-oxoglutarate dehydrogenase E2 component (dihydrolipoamide succinyltransferase): AR456_05765.
  [Dihydrolipoyllysine-residue succinyltransferase] S-succinyldihydrolipoyllysine => Succinyl-CoA + Enzyme N6-(dihydrolipoyl)lysine. Succinyl-CoA + Enzyme N6-(dihydrolipoyl)lysine <=> CoA + [Dihydrolipoyllysine-residue succinyltransferase] S-succinyldihydrolipoyllysine (R02570, EC 2.3.1.61). Catalysed by 2-oxoglutarate dehydrogenase E2 component (dihydrolipoamide succinyltransferase): AR456_05765.

[Modules complete in this genome]
  Glycine cleavage system (M00621)
  Pyruvate oxidation, pyruvate => acetyl-CoA (M00307)
  Lipoic acid biosynthesis, plants and bacteria, octanoyl-ACP => dihydrolipoyl-E2/H (M00881)
